# Glycolysis / Gluconeogenesis - Cariama cristata (Red-legged seriema)
KEGG pathway ccri00010
Organism: Cariama cristata (Red-legged seriema) (Eukaryotes > Animals > Birds > Cariamiformes)
Derived from the reference map by orthology, which does not show that the pathway is active here.
Class: Metabolism > Carbohydrate metabolism

Glycolysis is the process of converting glucose into pyruvate and generating small amounts of ATP (energy) and NADH (reducing power). It is a central pathway that produces important precursor metabolites: six-carbon compounds of glucose-6P and fructose-6P and three-carbon compounds of glycerone-P, glyceraldehyde-3P, glycerate-3P, phosphoenolpyruvate, and pyruvate. Acetyl-CoA, another important precursor metabolite, is produced by oxidative decarboxylation of pyruvate. When the enzyme genes of this pathway are examined in completely sequenced genomes, the reaction steps of three-carbon compounds from glycerone-P to pyruvate form a conserved core module, which is found in almost all organisms and which sometimes contains operon structures in bacterial genomes. Gluconeogenesis is a synthesis pathway of glucose from noncarbohydrate precursors. It is essentially a reversal of glycolysis with minor variations of alternative paths.

## Glycolysis (Embden-Meyerhof pathway), glucose => pyruvate (module M00001, complete in this genome)
Step 1: alpha-D-Glucose => alpha-D-Glucose 6-phosphate. ATP + alpha-D-Glucose <=> ADP + alpha-D-Glucose 6-phosphate (R01786, EC 2.7.1.1, 2.7.1.2). Catalysed by hexokinase: HK1 (104169031), 104169489, HKDC1 (104158540), HK2 (104167699); glucokinase: GCK (104166344). Alternatively: alpha-D-Glucose + ADP <=> alpha-D-Glucose 6-phosphate + AMP (R09085, EC 2.7.1.147). Catalysed by ADP-dependent glucokinase: ADPGK (104163385).
Step 2: alpha-D-Glucose 6-phosphate <=> D-Fructose 6-phosphate (R13199, EC 5.3.1.9). Catalysed by glucose-6-phosphate isomerase: GPI (104155105).
Step 3: D-Fructose 6-phosphate => D-Fructose 1,6-bisphosphate. ATP + D-Fructose 6-phosphate <=> ADP + D-Fructose 1,6-bisphosphate (R00756, EC 2.7.1.11). Catalysed by 6-phosphofructokinase 1: PFKP (104154502).
Step 4: D-Fructose 1,6-bisphosphate <=> Glycerone phosphate + D-Glyceraldehyde 3-phosphate (R01068, EC 4.1.2.13). Catalysed by fructose-bisphosphate aldolase, class I: ALDOB (104165733).
Step 5: Glycerone phosphate <=> D-Glyceraldehyde 3-phosphate. D-Glyceraldehyde 3-phosphate <=> Glycerone phosphate (R01015, EC 5.3.1.1). Catalysed by triosephosphate isomerase (TIM): TPI1 (104163301).
Step 6: D-Glyceraldehyde 3-phosphate <=> 3-Phospho-D-glyceroyl phosphate. D-Glyceraldehyde 3-phosphate + Orthophosphate + NAD+ <=> 3-Phospho-D-glyceroyl phosphate + NADH + H+ (R01061, EC 1.2.1.12). Catalysed by glyceraldehyde 3-phosphate dehydrogenase (phosphorylating): GAPDH (104155529).
Step 7: 3-Phospho-D-glyceroyl phosphate <=> 3-Phospho-D-glycerate. ATP + 3-Phospho-D-glycerate <=> ADP + 3-Phospho-D-glyceroyl phosphate (R01512, EC 2.7.2.3). Catalysed by phosphoglycerate kinase: PGK1 (104167820).
Step 8: 3-Phospho-D-glycerate <=> 2-Phospho-D-glycerate. 2-Phospho-D-glycerate <=> 3-Phospho-D-glycerate (R01518, EC 5.4.2.11). Catalysed by 2,3-bisphosphoglycerate-dependent phosphoglycerate mutase: PGAM1 (104159220); bisphosphoglycerate/phosphoglycerate mutase: BPGM (104162724).
Step 9: 2-Phospho-D-glycerate <=> Phosphoenolpyruvate. 2-Phospho-D-glycerate <=> Phosphoenolpyruvate + H2O (R00658, EC 4.2.1.11). Catalysed by enolase 1/2/3: 104164864, ENO2 (104165596); enolase 4: ENO4 (104169349).
Step 10: Phosphoenolpyruvate => Pyruvate. ATP + Pyruvate <=> ADP + Phosphoenolpyruvate (R00200, EC 2.7.1.40). Catalysed by pyruvate kinase: PKM (104157524).

## Gluconeogenesis, oxaloacetate => fructose-6P (module M00003, complete in this genome)
Step 1: Oxaloacetate => Phosphoenolpyruvate. GTP + Oxaloacetate <=> GDP + Phosphoenolpyruvate + CO2 (R00431, EC 4.1.1.32). Catalysed by phosphoenolpyruvate carboxykinase (GTP): 104168588, PCK1 (104167522). Alternatively: ITP + Oxaloacetate <=> IDP + Phosphoenolpyruvate + CO2 (R00726, EC 4.1.1.32). Catalysed by phosphoenolpyruvate carboxykinase (GTP): 104168588, PCK1.
Step 2: Phosphoenolpyruvate <=> 2-Phospho-D-glycerate. Reaction R00658 (104164864, ENO2, ENO4), as in step 9 of module M00001.
Step 3: 2-Phospho-D-glycerate <=> 3-Phospho-D-glycerate. Reaction R01518 (PGAM1, BPGM), as in step 8 of module M00001.
Step 4: 3-Phospho-D-glycerate <=> 3-Phospho-D-glyceroyl phosphate. Reaction R01512 (PGK1), as in step 7 of module M00001.
Step 5: 3-Phospho-D-glyceroyl phosphate <=> D-Glyceraldehyde 3-phosphate. Reaction R01061 (GAPDH), as in step 6 of module M00001.
Step 6: D-Glyceraldehyde 3-phosphate <=> Glycerone phosphate. Reaction R01015 (TPI1), as in step 5 of module M00001.
Step 7: Glycerone phosphate + D-Glyceraldehyde 3-phosphate <=> D-Fructose 1,6-bisphosphate. Reaction R01068 (ALDOB), as in step 4 of module M00001.
Step 8: D-Fructose 1,6-bisphosphate => D-Fructose 6-phosphate. D-Fructose 1,6-bisphosphate + H2O <=> D-Fructose 6-phosphate + Orthophosphate (R00762, EC 3.1.3.11). Catalysed by fructose-1,6-bisphosphatase I: FBP1 (104155576), FBP2 (104156088).

## Pyruvate oxidation, pyruvate => acetyl-CoA (module M00307, complete in this genome)
Step 1: Pyruvate + Thiamin diphosphate => 2-(alpha-Hydroxyethyl)thiamine diphosphate. Pyruvate + Thiamin diphosphate <=> 2-(alpha-Hydroxyethyl)thiamine diphosphate + CO2 (R00014, EC 1.2.4.1). Catalysed by pyruvate dehydrogenase E1 component subunit alpha: PDHA1 (104155867); pyruvate dehydrogenase E1 component subunit beta: PDHB (104164944).
Step 2: 2-(alpha-Hydroxyethyl)thiamine diphosphate + Enzyme N6-(lipoyl)lysine <=> [Dihydrolipoyllysine-residue acetyltransferase] S-acetyldihydrolipoyllysine + Thiamin diphosphate (R03270, EC 1.2.4.1). Catalysed by pyruvate dehydrogenase E1 component subunit alpha: PDHA1; pyruvate dehydrogenase E1 component subunit beta: PDHB.
Step 3: [Dihydrolipoyllysine-residue acetyltransferase] S-acetyldihydrolipoyllysine <=> Acetyl-CoA + Enzyme N6-(dihydrolipoyl)lysine. Acetyl-CoA + Enzyme N6-(dihydrolipoyl)lysine <=> CoA + [Dihydrolipoyllysine-residue acetyltransferase] S-acetyldihydrolipoyllysine (R02569, EC 2.3.1.12). Catalysed by pyruvate dehydrogenase E2 component (dihydrolipoyllysine-residue acetyltransferase): DLAT (104166772).
* Alternative to steps 1-3: Pyruvate => Acetyl-CoA. Pyruvate + CoA + NAD+ <=> Acetyl-CoA + CO2 + NADH + H+ (R00209, EC 1.2.1.104). Catalysed by pyruvate dehydrogenase E1 component subunit alpha: PDHA1; pyruvate dehydrogenase E1 component subunit beta: PDHB; dihydrolipoyl dehydrogenase: DLD (104155945); pyruvate dehydrogenase E2 component (dihydrolipoyllysine-residue acetyltransferase): DLAT.
Step 4: Enzyme N6-(dihydrolipoyl)lysine <=> Enzyme N6-(lipoyl)lysine. Enzyme N6-(dihydrolipoyl)lysine + NAD+ <=> Enzyme N6-(lipoyl)lysine + NADH + H+ (R07618, EC 1.8.1.4). Catalysed by dihydrolipoyl dehydrogenase: DLD.

## Further reactions
* alpha-D-Glucose <=> beta-D-Glucose (R01602, EC 5.1.3.3). Catalysed by aldose 1-epimerase: GALM (104166148).
* beta-D-Glucose => beta-D-Glucose 6-phosphate. ATP + beta-D-Glucose <=> ADP + beta-D-Glucose 6-phosphate (R01600, EC 2.7.1.1, 2.7.1.2). Catalysed by hexokinase: HK1, 104169489, HKDC1, HK2; glucokinase: GCK.
* beta-D-Glucose <=> beta-D-Glucose 6-phosphate. beta-D-Glucose + ADP <=> beta-D-Glucose 6-phosphate + AMP (R09086, EC 2.7.1.147). Catalysed by ADP-dependent glucokinase: ADPGK.
* alpha-D-Glucose 6-phosphate => alpha-D-Glucose. alpha-D-Glucose 6-phosphate + H2O <=> alpha-D-Glucose + Orthophosphate (R01788, EC 3.1.3.9). Catalysed by glucose-6-phosphatase: G6PC2 (104166331).
* alpha-D-Glucose 6-phosphate <=> beta-D-Glucose 6-phosphate (R02739, EC 5.3.1.9). Catalysed by glucose-6-phosphate isomerase: GPI.
* alpha-D-Glucose 6-phosphate <=> beta-D-Fructose 6-phosphate (R02740, EC 5.3.1.9). Catalysed by glucose-6-phosphate isomerase: GPI.
* 3-Phospho-D-glyceroyl phosphate <=> 2,3-Bisphospho-D-glycerate (R01662, EC 5.4.2.4). Catalysed by bisphosphoglycerate/phosphoglycerate mutase: BPGM.
* 2,3-Bisphospho-D-glycerate <=> 3-Phospho-D-glycerate. 2,3-Bisphospho-D-glycerate + Protein histidine <=> 3-Phospho-D-glycerate + Protein N(tau)-phospho-L-histidine (R01516, EC 5.4.2.11). Catalysed by bisphosphoglycerate/phosphoglycerate mutase: BPGM.
* 2,3-Bisphospho-D-glycerate => 2-Phospho-D-glycerate. 2,3-Bisphospho-D-glycerate + H2O <=> 2-Phospho-D-glycerate + Orthophosphate (R09532, EC 3.1.3.80). Catalysed by multiple inositol-polyphosphate phosphatase / 2,3-bisphosphoglycerate 3-phosphatase: MINPP1 (104155464).
* Acetate => Acetyl-CoA. ATP + Acetate + CoA <=> AMP + Diphosphate + Acetyl-CoA (R00235, EC 6.2.1.1). Catalysed by acetyl-CoA synthetase: ACSS2 (104157397), ACSS1 (104158179).
* Acetaldehyde <=> Acetate. Acetaldehyde + NAD+ + H2O <=> Acetate + NADH + H+ (R00710, EC 1.2.1.3). Catalysed by aldehyde dehydrogenase (NAD+): ALDH2 (104159321), ALDH3A2 (104167706); aldehyde dehydrogenase family 9 member A1: ALDH9A1 (104163762); aldehyde dehydrogenase family 7 member A1: ALDH7A1 (104155149).
* Acetaldehyde <=> Acetate. Acetaldehyde + NADP+ + H2O <=> Acetate + NADPH + H+ (R00711, EC 1.2.1.5). Catalysed by aldehyde dehydrogenase (NAD(P)+): 104167068, 104167069.
* (S)-Lactate <=> Pyruvate. (S)-Lactate + NAD+ <=> Pyruvate + NADH + H+ (R00703, EC 1.1.1.27). Catalysed by L-lactate dehydrogenase: LDHB (104155811), 104167722.
* Ethanol <=> Acetaldehyde. Ethanol + NADP+ <=> Acetaldehyde + NADPH + H+ (R00746, EC 1.1.1.2). Catalysed by alcohol dehydrogenase (NADP+): AKR1A1 (104162982).
* Ethanol <=> Acetaldehyde. Ethanol + NAD+ <=> Acetaldehyde + NADH + H+ (R00754, EC 1.1.1.1). Catalysed by S-(hydroxymethyl)glutathione dehydrogenase / alcohol dehydrogenase: ADH5 (104166560); alcohol dehydrogenase 1/7: 104155580, 104155682.
* D-Glucose 1-phosphate <=> alpha-D-Glucose 6-phosphate (R00959, EC 5.4.2.2). Catalysed by phosphoglucomutase: PGM1 (104162604); phosphoglucomutase / phosphopentomutase: PGM2 (104154652).

## Compounds on the reference map, across all species
Pyruvate; Acetyl-CoA; D-Glucose; Acetate; Oxaloacetate; Thiamin diphosphate; Phosphoenolpyruvate; Acetaldehyde; D-Fructose 6-phosphate; D-Glucose 1-phosphate; Glycerone phosphate; D-Glyceraldehyde 3-phosphate; (S)-Lactate; 3-Phospho-D-glycerate; beta-D-Glucose; 3-Phospho-D-glyceroyl phosphate; alpha-D-Glucose; D-Fructose 1,6-bisphosphate; Ethanol; 2-Phospho-D-glycerate; alpha-D-Glucose 6-phosphate; 2,3-Bisphospho-D-glycerate; beta-D-Glucose 6-phosphate; Salicin; 2-(alpha-Hydroxyethyl)thiamine diphosphate; Arbutin; Arbutin 6-phosphate; Salicin 6-phosphate; Enzyme N6-(lipoyl)lysine; Enzyme N6-(dihydrolipoyl)lysine; [Dihydrolipoyllysine-residue acetyltransferase] S-acetyldihydrolipoyllysine

## Modules complete in this genome
* Glycolysis, core module involving three-carbon compounds (M00002)
* Gluconeogenesis, oxaloacetate => fructose-6P (M00003)
* Glycolysis (Embden-Meyerhof pathway), glucose => pyruvate (M00001)
* Pyruvate oxidation, pyruvate => acetyl-CoA (M00307)

## Related pathways
* Citrate cycle (TCA cycle); Pentose phosphate pathway; Starch and sucrose metabolism; Pyruvate metabolism; Propanoate metabolism
